Methionine Metabolism in Pedobacter arcticus A12
Subsystem of EMBL GEMs Pedobacter arcticus A12, a genome-scale metabolic model of Pedobacter arcticus A12. It holds 18 reactions and 15 genes.
The model file names no subsystems; reactions are grouped by the subsystem or pathway that their identifiers have in BiGG, VMH, KEGG or MetaCyc, so a group may be only a fragment of its pathway.

1. Homoserine O trans acetylase, EC 2.3.1.31
   Acetyl-CoA + L-Homoserine ⇌ CoA + O Acetyl L homoserine  (cytosol)
   Genes: WP_017258281.1 or WP_017258443.1

2. O acetylhomoserine  thiol  lyase, EC 2.5.1.49
   Hydrogen sulfide + O Acetyl L homoserine → Acetate + H+ + L-Homocysteine  (cytosol)
   Genes: WP_017258281.1 or WP_017258341.1

3. Adenosylhomocysteinase, EC 3.3.1.1
   S-Adenosyl-L-homocysteine + H2O ⇌ Adenosine + L-Homocysteine  (cytosol)
   Genes: WP_017259750.1

4. Cystathionine beta synthase, EC 4.2.1.22
   L-Homocysteine + L-Serine → L-Cystathionine + H2O  (cytosol)
   Genes: WP_017258630.1

5. Cystathionine g lyase, EC 4.4.1.1
   L-Cystathionine + H2O → 2-Oxobutanoate + L-Cysteine + Ammonium  (cytosol)
   Genes: WP_017258341.1

6. Metb1, EC 2.5.1.48
   L-Cysteine + O Acetyl L homoserine → Acetate + L-Cystathionine + H+  (cytosol)
   Genes: WP_017258341.1

7. O-succinylhomoserine lyase (L-cysteine), EC 2.5.1.48
   L-Cysteine + O-Succinyl-L-homoserine → L-Cystathionine + H+ + Succinate  (cytosol)
   Genes: WP_017258281.1 or WP_017258341.1 or (WP_017257282.1 and WP_017258341.1)

8. Methionine synthase, EC 2.1.1.13
   5-Methyltetrahydrofolate + L-Homocysteine → H+ + L-Methionine + 5,6,7,8-Tetrahydrofolate  (cytosol)
   Genes: WP_017260267.1

9. Methionine adenosyltransferase, EC 2.5.1.6
   ATP + H2O + L-Methionine → S-Adenosyl-L-methionine + Phosphate + Diphosphate  (cytosol)
   Genes: WP_017260345.1

10. Cytosine 5 methyltransferase, EC 2.1.1.37
   S-Adenosyl-L-methionine + Cytosine ⇌ S-Adenosyl-L-homocysteine + H+ + 5-Methylcytosine  (cytosol)
   Genes: WP_017256912.1

11. Methionine g lyase, EC 4.4.1.11
   H2O + L-Methionine → 2-Oxobutanoate + Ammonium + Methanethiol  (cytosol)
   Genes: WP_017257282.1

12. Methionine oxidation (spontaneous)
   Hydrogen peroxide + L-Methionine → H2O + L-Methionine Sulfoxide  (cytosol)
   Genes: none (spontaneous)

13. L-methionine-S-oxide reductase, EC 1.8.4.14
   L-Methionine Sulfoxide + Reduced thioredoxin → H2O + L-Methionine + Oxidized thioredoxin  (cytosol)
   Genes: WP_017258298.1 or WP_017260319.1 or (WP_017257352.1 and WP_017259700.1) or (WP_017257352.1 and WP_017259723.1)

14. Methionine oxidation 2 (spontaneous)
   Hydrogen peroxide + L-Methionine → H2O + L-methionine-R-sulfoxide  (cytosol)
   Genes: none (spontaneous)

15. L-methionine-R-sulfoxide reductase, EC 1.8.4.14
   L-methionine-R-sulfoxide + Reduced thioredoxin → H2O + L-Methionine + Oxidized thioredoxin  (cytosol)
   Genes: WP_017258298.1 or WP_017258930.1

16. Homoserine O-succinyltransferase, EC 2.3.1.46
   L-Homoserine + Succinyl-CoA → CoA + O-Succinyl-L-homoserine  (cytosol)
   Genes: WP_017258443.1

17. O-succinylhomoserine lyase (H2S), EC 2.5.1.48
   Hydrogen sulfide + O-Succinyl-L-homoserine → H+ + L-Homocysteine + Succinate  (cytosol)
   Genes: WP_017258281.1 or WP_017258341.1

18. O succinylhomoserine lyase  elimination   reversible, EC 4.2.99.9
   H2O + O-Succinyl-L-homoserine → 2-Oxobutanoate + H+ + Ammonium + Succinate  (cytosol)
   Genes: WP_017258341.1 or (WP_017257282.1 and WP_017258341.1)